Gluconeogenesis in Roseimaritima multifibrata

Class: Carbohydrate biosynthesis. Proteins placed by automatic annotation (unreviewed entries).

Member: triose-phosphate isomerase (EC 5.3.1.1). Genes: tpiA (FF011L_39850, A0A517MJX6)
  D-glyceraldehyde 3-phosphate = dihydroxyacetone phosphate [RHEA:18585]
Member: phosphoenolpyruvate carboxykinase (ATP) (EC 4.1.1.49). Genes: pckA (FF011L_18850, A0A517ME15)
  oxaloacetate + ATP = phosphoenolpyruvate + ADP + CO2 [RHEA:18617]
Member: pyruvate carboxylase (EC 6.4.1.1). Genes: cfiB (FF011L_43710, A0A517ML16)
  hydrogencarbonate + pyruvate + ATP = oxaloacetate + ADP + phosphate + H(+) [RHEA:20844]
